Organism: Saccharum spontaneum
Source: MapMan bin assignment (PLAZA 5.0)

Cysteine desulfurase component NFS2 (5):
Sspon.05G0021060-3C, Sspon.05G0021060-2B, Sspon.05G0021060-1P, Sspon.05G0021060-4D, Sspon.05G0021060-1A

Component (2):
Sspon.03G0016930-2B, Sspon.03G0016930-3D

Cysteine desulfurase activator component (1):
Sspon.07G0037630-1D

MapMan bin: Coenzyme metabolism > iron-sulfur cluster assembly machinery > plastidial SUF system > assembly phase > SUF-SE sulfur transfer complex
Identifier: 7.11.1.1.2
Parent bin: Coenzyme metabolism > iron-sulfur cluster assembly machinery > plastidial SUF system > assembly phase
Child terms with annotated genes: Coenzyme metabolism > iron-sulfur cluster assembly machinery > plastidial SUF system > assembly phase > SUF-SE sulfur transfer complex > cysteine desulfurase component NFS2 (5); Coenzyme metabolism > iron-sulfur cluster assembly machinery > plastidial SUF system > assembly phase > SUF-SE sulfur transfer complex > component SUF-E1 (2); Coenzyme metabolism > iron-sulfur cluster assembly machinery > plastidial SUF system > assembly phase > SUF-SE sulfur transfer complex > cysteine desulfurase activator component SUF-E2/3 (1)
